Pathway: Naphthalene degradation - Halomonas cupida
KEGG pathway hck00626
Organism: Halomonas cupida (Prokaryotes > Bacteria > other Gammaproteobacteria > Halomonas)
Projected from a reference pathway through KEGG orthologs, so not all of it need apply to this organism.
Class: Metabolism > Xenobiotics biodegradation and metabolism

## Reactions
* 1-Hydroxymethylnaphthalene => 1-Naphthaldehyde. 1-Hydroxymethylnaphthalene + NAD+ <=> 1-Naphthaldehyde + NADH + H+ (R06917, EC 1.1.1.1). Catalysed by S-(hydroxymethyl)glutathione dehydrogenase / alcohol dehydrogenase: MRB56_16345, MRB56_18680, MRB56_21805.
* (2-Naphthyl)methanol => 2-Naphthaldehyde. (2-Naphthyl)methanol + NAD+ <=> 2-Naphthaldehyde + NADH + H+ (R06927, EC 1.1.1.1). Catalysed by S-(hydroxymethyl)glutathione dehydrogenase / alcohol dehydrogenase: MRB56_16345, MRB56_18680, MRB56_21805.
